Organism: Hyella patelloides LEGE 07179. Proteins placed by automatic annotation (unreviewed entries).

Sub-pathway: UDP-alpha-D-glucuronate from UDP-alpha-D-glucose
Step 1 of 1: UDP-glucose 6-dehydrogenase (EC 1.1.1.22). Genes: tuaD (H1P_1060011, A0A563VJ51), tuaD (H1P_380003, A0A563VWL8)
  UDP-alpha-D-glucose + 2 NAD(+) + H2O = UDP-alpha-D-glucuronate + 2 NADH + 3 H(+) [RHEA:23596]

Pathway: UDP-alpha-D-glucuronate biosynthesis (nucleotide-sugar biosynthesis) in Hyella patelloides LEGE 07179.
